Organism: Falco tinnunculus. Proteins placed by automatic annotation (unreviewed entries).

Sub-pathway: serotonin from L-tryptophan
Step 1 of 2: tryptophan 5-monooxygenase (EC 1.14.16.4). Genes: ENSFTIG00000002481.1 (A0A8C4TZW8), ENSFTIG00000012922.1 (A0A8C4UZ69)
  (6R)-L-erythro-5,6,7,8-tetrahydrobiopterin + L-tryptophan + O2 = 5-hydroxy-L-tryptophan + (4aS,6R)-4a-hydroxy-L-erythro-5,6,7,8-tetrahydrobiopterin [RHEA:16709]

Pathway: serotonin biosynthesis (aromatic compound metabolism) in Falco tinnunculus.
